Streptomycin biosynthesis in Chlamydomonas reinhardtii
Subsystem of Path2Models BMID000000140487, a genome-scale metabolic model of Chlamydomonas reinhardtii. It holds 4 reactions and 7 genes.
The model assigns no subsystems; reactions are grouped by the KEGG pathway of their KEGG reaction, so a group may be only a fragment of its pathway. Arrows are two-way because the pipeline did not curate directions.

reaction | equation | compartment | EC | gene rule | PMID
1D-myo-inositol-3-phosphate lyase (isomerizing) | beta-D-glucose 6-phosphate(2-) <-> 1D-myo-inositol 3-phosphate(2-) | intracellular | 5.5.1.4 | CHLRE_03g180250v5 | -
1D-myo-Inositol 3-phosphate phosphohydrolase | H2O + 1D-myo-inositol 3-phosphate(2-) <-> myo-inositol + phosphate | intracellular | 3.1.3.25 | CHLRE_06g278202v5 or CHLRE_02g085900v5 or CHLRE_02g109600v5 | -
ATP:D-glucose 6-phosphotransferase | H(+) + beta-D-glucose 6-phosphate(2-) + ADP <-> ATP + D-glucopyranose | intracellular | 2.7.1.1, 2.7.1.2 | CHLRE_02g117500v5 | -
alpha-D-Glucose 1-phosphate 1,6-phosphomutase | beta-D-glucose 6-phosphate(2-) <-> alpha-D-glucose 1-phosphate(2-) | intracellular | 5.4.2.2, 5.4.2.5 | CHLRE_01g012600v5 or CHLRE_06g278210v5 | -